MapMan bin: Cell cycle organisation > cytokinesis > endoplasmic reticulum (ER) reorganisation > ER-associated protein (Reticulon)
Species: Asparagus officinalis
Database: MapMan bin assignment (PLAZA 5.0)
Identifier: 13.4.5.1
Parent bin: Cell cycle organisation > cytokinesis > endoplasmic reticulum (ER) reorganisation

Genes assigned to this bin (11):
evm.TU.AsparagusV1_01.3243.V1.1 evm.TU.AsparagusV1_01.398.V1.1 evm.TU.AsparagusV1_03.602.V1.1 evm.TU.AsparagusV1_05.1159.V1.1 evm.TU.AsparagusV1_05.1801.V1.1 evm.TU.AsparagusV1_05.3233.V1.1 evm.TU.AsparagusV1_05.550.V1.1 evm.TU.AsparagusV1_06.1056.V1.1 evm.TU.AsparagusV1_07.48.V1.1 evm.TU.AsparagusV1_07.761.V1.1 evm.TU.AsparagusV1_08.3303.V1.1
